Organism: Musca domestica. Proteins placed by automatic annotation (unreviewed entries).

Sub-pathway: AMP from IMP
Step 1 of 2: adenylosuccinate synthase (EC 6.3.4.4). Genes: T1P7V6
  IMP + L-aspartate + GTP = N(6)-(1,2-dicarboxyethyl)-AMP + GDP + phosphate + 2 H(+) [RHEA:15753]
Step 2 of 2: adenylosuccinate lyase (EC 4.3.2.2). Genes: T1PGQ8
  N(6)-(1,2-dicarboxyethyl)-AMP = fumarate + AMP [RHEA:16853]
  (2S)-2-[5-amino-1-(5-phospho-beta-D-ribosyl)imidazole-4-carboxamido]succinate = 5-amino-1-(5-phospho-beta-D-ribosyl)imidazole-4-carboxamide + fumarate [RHEA:23920]

Pathway: AMP biosynthesis via de novo pathway (purine metabolism) in Musca domestica.
